Bacterial secretion system - Pseudomonas batumici
KEGG pathway pbam03070
Organism: Pseudomonas batumici (Prokaryotes > Bacteria > other Gammaproteobacteria > Pseudomonas)
Genes are placed on KEGG's reference pathway by orthology. The organism may not use every step.
Only part of this genome's gene assignments is listed here.
Class: Environmental Information Processing > Membrane transport

[Genes]
  gspD (NUH87_15170): general secretion pathway protein D [K02453]
  gspF (NUH87_15160): general secretion pathway protein F [K02455]
  gspG (NUH87_15155): general secretion pathway protein G [K02456]
  gspH (NUH87_15150): general secretion pathway protein H [K02457]
  gspI (NUH87_15145): general secretion pathway protein I [K02458]
  gspJ (NUH87_15140): general secretion pathway protein J [K02459]
  gspL (NUH87_15130): general secretion pathway protein L [K02461]
  gspM (NUH87_15125): general secretion pathway protein M [K02462]
  secA (NUH87_10390): preprotein translocase subunit SecA [K03070; EC 7.4.2.8]
  secB (NUH87_15575): preprotein translocase subunit SecB [K03071]
  secE (NUH87_20430): preprotein translocase subunit SecE [K03073]
  secF (NUH87_22625): preprotein translocase subunit SecF [K03074]
  secG (NUH87_14170): preprotein translocase subunit SecG [K03075]
  secY (NUH87_20595): preprotein translocase subunit SecY [K03076]
  ffh (NUH87_11970): signal recognition particle subunit SRP54 [K03106; EC 3.6.5.4]
  ftsY (NUH87_19005): fused signal recognition particle receptor [K03110]
  tatB (NUH87_15355): sec-independent protein translocase protein TatB [K03117]
  tatC (NUH87_15360): sec-independent protein translocase protein TatC [K03118]
  yajC (NUH87_22615): preprotein translocase subunit YajC [K03210]
  yidC (NUH87_17205): YidC/Oxa1 family membrane protein insertase [K03217]
  tssJ (NUH87_05900): type VI secretion system protein VasD [K11906]
  tssJ (NUH87_07595): type VI secretion system protein VasD [K11906]
  tssJ (NUH87_17835): type VI secretion system protein VasD [K11906]
  tssH (NUH87_05920): type VI secretion system protein VasG [K11907]
  tssH (NUH87_07880): type VI secretion system protein VasG [K11907]
  tssH (NUH87_17790): type VI secretion system protein VasG [K11907]
  NUH87_17865: serine\/threonine-protein kinase [K11912; EC 2.7.11.1]
  tagH (NUH87_17830): type VI secretion system protein [K11913]
  NUH87_05880: PP2C family serine/threonine-protein phosphatase [K11915; EC 3.1.3.16]
  NUH87_14825: TolC family outer membrane protein [K12340]
